Glutathione metabolism - Algicella marina
KEGG pathway amaq00480
Organism: Algicella marina (Prokaryotes > Bacteria > Alphaproteobacteria > Algicella)
Derived from the reference map by orthology, which does not show that the pathway is active here.
Class: Metabolism > Metabolism of other amino acids

[Glutathione biosynthesis, glutamate => glutathione (module M00118, complete in this genome)]
1. L-Glutamate => gamma-L-Glutamyl-L-cysteine. ATP + L-Glutamate + L-Cysteine <=> ADP + Orthophosphate + gamma-L-Glutamyl-L-cysteine (R00894, EC 6.3.2.2). Catalysed by glutamate---cysteine ligase: GO499_19205; glutamate---cysteine ligase / carboxylate-amine ligase: GO499_10595.
2. gamma-L-Glutamyl-L-cysteine => Glutathione. ATP + gamma-L-Glutamyl-L-cysteine + Glycine <=> ADP + Orthophosphate + Glutathione (R00497, EC 6.3.2.3). Catalysed by glutathione synthase: gshB (GO499_12445).

[Further reactions]
  5-Oxoproline => L-Glutamate. ATP + 5-Oxoproline + 2 H2O <=> ADP + Orthophosphate + L-Glutamate (R00251, EC 3.5.2.9). Catalysed by 5-oxoprolinase (ATP-hydrolysing): GO499_01320.
  NADPH + Glutathione disulfide => NADP+ + Glutathione. 2 Glutathione + NADP+ <=> Glutathione disulfide + NADPH + H+ (R00115, EC 1.8.1.7). Catalysed by glutathione reductase (NADPH): gor (GO499_07230).
  Glutathione => Glutathione disulfide. Hydrogen peroxide + 2 Glutathione <=> Glutathione disulfide + 2 H2O (R00274, EC 1.11.1.9). Catalysed by glutathione peroxidase: GO499_10235.
  Glutathione => Cys-Gly + L-Glutamate. Glutathione + H2O <=> Cys-Gly + L-Glutamate (R00494, EC 3.4.19.13). Catalysed by gamma-glutamyltranspeptidase / glutathione hydrolase: ggt (GO499_13115), GO499_16005, GO499_18345.
  Cys-Gly => Glycine + L-Cysteine. Cys-Gly + H2O <=> L-Cysteine + Glycine (R00899, EC 3.4.11.1, 3.4.11.2). Catalysed by leucyl aminopeptidase: GO499_06725, GO499_16815; aminopeptidase N: pepN (GO499_02350).
  Glutathione + L-Amino acid => (5-L-Glutamyl)-L-amino acid + Cys-Gly. Glutathione + L-Amino acid <=> Cys-Gly + (5-L-Glutamyl)-L-amino acid (R01262, EC 2.3.2.2). Catalysed by gamma-glutamyltranspeptidase / glutathione hydrolase: ggt, GO499_16005, GO499_18345.
  RX + Glutathione => R-S-Glutathione. RX + Glutathione <=> Halide + R-S-Glutathione (R03522, EC 2.5.1.18). Catalysed by glutathione S-transferase: GO499_00280, GO499_10345, GO499_11830, GO499_11930, GO499_12365, GO499_12420, GO499_16230, GO499_16635.
  R-S-Glutathione => R-S-Cysteinylglycine + L-Glutamate. R-S-Glutathione + H2O <=> R-S-Cysteinylglycine + L-Glutamate (R03916, EC 2.3.2.2). Catalysed by gamma-glutamyltranspeptidase / glutathione hydrolase: ggt, GO499_16005, GO499_18345.
  R-S-Cysteinylglycine => S-Substituted L-cysteine + Glycine. R-S-Cysteinylglycine + H2O <=> S-Substituted L-cysteine + Glycine (R04951, EC 3.4.11.1, 3.4.11.2). Catalysed by leucyl aminopeptidase: GO499_06725, GO499_16815; aminopeptidase N: pepN.
  Glutathione <=> Cys-Gly + 5-Oxoproline (R11861, EC 4.3.2.7). Catalysed by glutathione-specific gamma-glutamylcyclotransferase: GO499_00390.
  Glutathione => Glutathione disulfide. 2 Glutathione + ROOH <=> Glutathione disulfide + H2O + ROH (R12578, EC 1.11.1.27). Catalysed by glutaredoxin/glutathione-dependent peroxiredoxin: GO499_15490.
  NADP+ => NADPH. Isocitrate + NADP+ <=> 2-Oxoglutarate + CO2 + NADPH + H+ (R00267, EC 1.1.1.42). Catalysed by isocitrate dehydrogenase: GO499_06465, GO499_08165.
  NADP+ => NADPH. 6-Phospho-D-gluconate + NADP+ <=> D-Ribulose 5-phosphate + CO2 + NADPH + H+ (R01528, EC 1.1.1.44). Catalysed by 6-phosphogluconate dehydrogenase: gndA (GO499_14110).
  NADP+ => NADPH. beta-D-Glucose 6-phosphate + NADP+ <=> D-Glucono-1,5-lactone 6-phosphate + NADPH + H+ (R02736, EC 1.1.1.363, 1.1.1.49). Catalysed by glucose-6-phosphate 1-dehydrogenase: zwf (GO499_17025).
  L-Ornithine => Putrescine. L-Ornithine <=> Putrescine + CO2 (R00670, EC 4.1.1.17). Catalysed by ornithine decarboxylase: GO499_18085.

[Modules complete in this genome]
  Glutathione biosynthesis, glutamate => glutathione (M00118)
